Organism: Ananas comosus
Source: PlantRegMap
Method: promoter scan with the factor's binding motif, no further support

Genes with the motif in their promoter (764):
Aco000081, Aco000122, Aco000253, Aco000266, Aco000298, Aco000311, Aco000324, Aco000346, Aco000401, Aco000440, Aco000468, Aco000473, Aco000521, Aco000548, Aco000593, Aco000639, Aco000677, Aco000746, Aco000749, Aco000751, Aco000755, Aco000759, Aco000765, Aco000783, Aco000818,
Aco000819, Aco000885, Aco000896, Aco001047, Aco001093, Aco001185, Aco001209, Aco001232, Aco001271, Aco001283, Aco001293, Aco001304, Aco001337, Aco001359, Aco001385, Aco001404, Aco001453, Aco001458, Aco001484, Aco001524, Aco001525, Aco001534, Aco001721, Aco001746, Aco001747,
Aco001764, Aco001787, Aco001794, Aco001817, Aco001840, Aco001847, Aco001848, Aco001884, Aco001887, Aco001968, Aco001980, Aco001983, Aco002052, Aco002080, Aco002107, Aco002220, Aco002272, Aco002329, Aco002395, Aco002406, Aco002429, Aco002477, Aco002543, Aco002557, Aco002570,
Aco002572, Aco002651, Aco002684, Aco002769, Aco002779, Aco002783, Aco002786, Aco002831, Aco002845, Aco002924, Aco002986, Aco002998, Aco003126, Aco003147, Aco003261, Aco003272, Aco003294, Aco003428, Aco003554, Aco003594, Aco003621, Aco003624, Aco003730, Aco003738, Aco003747,
Aco003765, Aco003770, Aco003802, Aco003849, Aco003944, Aco003956, Aco003971, Aco004019, Aco004046, Aco004132, Aco004194, Aco004200, Aco004233, Aco004240, Aco004244, Aco004246, Aco004263, Aco004272, Aco004273, Aco004380, Aco004396, Aco004405, Aco004407, Aco004435, Aco004436,
Aco004441, Aco004454, Aco004486, Aco004541, Aco004690, Aco004760, Aco004781, Aco004796, Aco004806, Aco004813, Aco004910, Aco004952, Aco004953, Aco004958, Aco005020, Aco005102, Aco005144, Aco005263, Aco005314, Aco005414, Aco005497, Aco005501, Aco005539, Aco005690, Aco005722,
Aco005775, Aco005863, Aco005870, Aco005885, Aco005923, Aco005929, Aco005937, Aco006004, Aco006077, Aco006097, Aco006135, Aco006206, Aco006211, Aco006232, Aco006264, Aco006286, Aco006295, Aco006305, Aco006314, Aco006323, Aco006439, Aco006470, Aco006474, Aco006527, Aco006548,
Aco006622, Aco006666, Aco006746, Aco006764, Aco006768, Aco006779, Aco006859, Aco006913, Aco006936, Aco006940, Aco006950, Aco006954, Aco006978, Aco006984, Aco007005, Aco007006, Aco007017, Aco007060, Aco007086, Aco007109, Aco007264, Aco007327, Aco007333, Aco007337, Aco007361,
Aco007452, Aco007460, Aco007476, Aco007511, Aco007514, Aco007592, Aco007642, Aco007674, Aco007721, Aco007848, Aco007876, Aco007880, Aco007921, Aco008050, Aco008075, Aco008089, Aco008127, Aco008130, Aco008151, Aco008158, Aco008185, Aco008206, Aco008225, Aco008244, Aco008247,
Aco008251, Aco008252, Aco008288, Aco008321, Aco008500, Aco008628, Aco008684, Aco008758, Aco008832, Aco008840, Aco008889, Aco008931, Aco008972, Aco009028, Aco009048, Aco009117, Aco009130, Aco009131, Aco009137, Aco009138, Aco009183, Aco009190, Aco009244, Aco009262, Aco009283,
Aco009321, Aco009340, Aco009426, Aco009458, Aco009486, Aco009495, Aco009500, Aco009584, Aco009674, Aco009687, Aco009688, Aco009707, Aco009746, Aco009804, Aco009806, Aco009868, Aco009875, Aco009887, Aco009968, Aco009983, Aco009985, Aco010178, Aco010238, Aco010414, Aco010451,
Aco010579, Aco010589, Aco010672, Aco010687, Aco010689, Aco010712, Aco010726, Aco010742, Aco010746, Aco010798, Aco010824, Aco010847, Aco010867, Aco010905, Aco010907, Aco011032, Aco011069, Aco011073, Aco011088, Aco011113, Aco011217, Aco011235, Aco011357, Aco011379, Aco011380,
Aco011398, Aco011399, Aco011411, Aco011422, Aco011430, Aco011431, Aco011484, Aco011517, Aco011564, Aco011597, Aco011604, Aco011609, Aco011614, Aco011773, Aco011817, Aco011910, Aco011924, Aco011959, Aco011973, Aco012056, Aco012096, Aco012113, Aco012139, Aco012144, Aco012167,
Aco012243, Aco012257, Aco012266, Aco012274, Aco012314, Aco012317, Aco012319, Aco012348, Aco012425, Aco012478, Aco012515, Aco012596, Aco012597, Aco012619, Aco012691, Aco012704, Aco012731, Aco012749, Aco012780, Aco012788, Aco012820, Aco012821, Aco012884, Aco012926, Aco012927,
Aco012942, Aco012967, Aco013024, Aco013067, Aco013070, Aco013147, Aco013148, Aco013162, Aco013204, Aco013299, Aco013351, Aco013518, Aco013536, Aco013560, Aco013586, Aco013634, Aco013690, Aco013738, Aco013749, Aco013791, Aco013870, Aco013909, Aco013920, Aco013988, Aco014034,
Aco014062, Aco014072, Aco014172, Aco014185, Aco014206, Aco014211, Aco014227, Aco014228, Aco014236, Aco014239, Aco014260, Aco014339, Aco014399, Aco014510, Aco014575, Aco014595, Aco014596, Aco014682, Aco014715, Aco014739, Aco014809, Aco014810, Aco014831, Aco014834, Aco014841,
Aco014847, Aco014857, Aco014942, Aco014965, Aco014975, Aco015004, Aco015040, Aco015084, Aco015123, Aco015147, Aco015307, Aco015366, Aco015372, Aco015390, Aco015391, Aco015452, Aco015479, Aco015535, Aco015577, Aco015662, Aco015681, Aco015684, Aco015706, Aco015745, Aco015781,
Aco015841, Aco015899, Aco015932, Aco015959, Aco015966, Aco015977, Aco015979, Aco016058, Aco016221, Aco016222, Aco016238, Aco016317, Aco016361, Aco016395, Aco016411, Aco016473, Aco016481, Aco016498, Aco016534, Aco016540, Aco016562, Aco016611, Aco016672, Aco016725, Aco016757,
Aco016765, Aco016808, Aco016817, Aco016830, Aco016837, Aco016844, Aco016851, Aco016925, Aco016941, Aco016945, Aco016978, Aco016982, Aco016983, Aco016988, Aco017043, Aco017095, Aco017155, Aco017225, Aco017241, Aco017265, Aco017276, Aco017335, Aco017336, Aco017371, Aco017415,
Aco017416, Aco017522, Aco017614, Aco017670, Aco017769, Aco017837, Aco017864, Aco017872, Aco017952, Aco018049, Aco018090, Aco018113, Aco018150, Aco018166, Aco018183, Aco018216, Aco018238, Aco018239, Aco018262, Aco018288, Aco018327, Aco018348, Aco018432, Aco018528, Aco018538,
Aco018564, Aco018616, Aco018718, Aco018875, Aco018880, Aco018882, Aco018930, Aco018953, Aco018980, Aco018992, Aco019012, Aco019024, Aco019049, Aco019081, Aco019086, Aco019117, Aco019118, Aco019124, Aco019236, Aco019319, Aco019400, Aco019459, Aco019522, Aco019523, Aco019625,
Aco019702, Aco019775, Aco019826, Aco019827, Aco019881, Aco020034, Aco020043, Aco020054, Aco020055, Aco020056, Aco020187, Aco020214, Aco020215, Aco020344, Aco020354, Aco020360, Aco020398, Aco020411, Aco020425, Aco020476, Aco020522, Aco020579, Aco020639, Aco020656, Aco020700,
Aco020730, Aco020766, Aco020770, Aco020808, Aco020856, Aco020877, Aco021019, Aco021020, Aco021031, Aco021129, Aco021168, Aco021183, Aco021300, Aco021332, Aco021335, Aco021352, Aco021377, Aco021386, Aco021407, Aco021413, Aco021414, Aco021476, Aco021519, Aco021595, Aco021622,
Aco021631, Aco021705, Aco021750, Aco021765, Aco021778, Aco021779, Aco021864, Aco021904, Aco021915, Aco022051, Aco022062, Aco022076, Aco022085, Aco022092, Aco022186, Aco022265, Aco022392, Aco022457, Aco022505, Aco022523, Aco022596, Aco022621, Aco022643, Aco022646, Aco022759,
Aco022814, Aco022930, Aco022963, Aco022986, Aco023006, Aco023035, Aco023092, Aco023106, Aco023126, Aco023158, Aco023168, Aco023183, Aco023188, Aco023217, Aco023245, Aco023390, Aco023453, Aco023508, Aco023741, Aco023859, Aco024033, Aco024183, Aco024202, Aco024230, Aco024240,
Aco024245, Aco024424, Aco024533, Aco024549, Aco024785, Aco024865, Aco024920, Aco024929, Aco024950, Aco025090, Aco025124, Aco025179, Aco025203, Aco025261, Aco025309, Aco025358, Aco025394, Aco025504, Aco025554, Aco025571, Aco025690, Aco025754, Aco025769, Aco025907, Aco025935,
Aco026062, Aco026091, Aco026172, Aco026200, Aco026201, Aco026337, Aco026356, Aco026374, Aco026415, Aco026559, Aco026569, Aco026583, Aco026589, Aco026620, Aco026737, Aco026753, Aco026809, Aco026861, Aco026879, Aco026880, Aco026939, Aco026966, Aco026996, Aco027261, Aco027355,
Aco027356, Aco027376, Aco027387, Aco027425, Aco027467, Aco027490, Aco027571, Aco027611, Aco027672, Aco027797, Aco027815, Aco028016, Aco028079, Aco028185, Aco028295, Aco028312, Aco028366, Aco028379, Aco028390, Aco028568, Aco028572, Aco028638, Aco028653, Aco028667, Aco028723,
Aco028802, Aco028811, Aco028812, Aco028913, Aco029082, Aco029138, Aco029149, Aco029150, Aco029172, Aco029183, Aco029187, Aco029329, Aco029387, Aco029409, Aco029500, Aco029511, Aco029518, Aco029634, Aco029642, Aco029683, Aco029699, Aco029700, Aco029920, Aco030049, Aco030271,
Aco030292, Aco030299, Aco030344, Aco030397, Aco030499, Aco030511, Aco030589, Aco030593, Aco030613, Aco030715, Aco030727, Aco030730, Aco030731, Aco030777, Aco030791, Aco030876, Aco030941, Aco031016, Aco031114, Aco031128, Aco031151, Aco031221, Aco031277, Aco031280, Aco031314,
Aco031351, Aco031414, Aco031460, Aco031472, Aco031545, Aco031580, Aco031611, Aco031682, Aco031732, Aco031737, Aco031753, Aco031780, Aco031864, Aco031892

Regulon: Aco006876 targets
